A KEGG organism pathway
Organism: Mycetocola zhujimingii (Prokaryotes > Bacteria > Actinomycetota > Mycetocola)
The steps and any description are KEGG's general ones. This genome's genes are matched to them by orthology.

Reaction sequence 1
(1) Pyruvate + Thiamin diphosphate => 2-(alpha-Hydroxyethyl)thiamine diphosphate. Pyruvate + Thiamin diphosphate <=> 2-(alpha-Hydroxyethyl)thiamine diphosphate + CO2 (R00014, EC 1.2.4.1). Catalysed by pyruvate dehydrogenase E1 component: aceE (C3E77_07850).
(2) 2-(alpha-Hydroxyethyl)thiamine diphosphate + Enzyme N6-(lipoyl)lysine <=> [Dihydrolipoyllysine-residue acetyltransferase] S-acetyldihydrolipoyllysine + Thiamin diphosphate (R03270, EC 1.2.4.1). Catalysed by pyruvate dehydrogenase E1 component: aceE.
(3) [Dihydrolipoyllysine-residue acetyltransferase] S-acetyldihydrolipoyllysine => Acetyl-CoA + Enzyme N6-(dihydrolipoyl)lysine. Acetyl-CoA + Enzyme N6-(dihydrolipoyl)lysine <=> CoA + [Dihydrolipoyllysine-residue acetyltransferase] S-acetyldihydrolipoyllysine (R02569, EC 2.3.1.12). Catalysed by pyruvate dehydrogenase E2 component (dihydrolipoyllysine-residue acetyltransferase): sucB (C3E77_07720).
- Alternative to steps 1-3: Pyruvate => Acetyl-CoA. Pyruvate + CoA + NAD+ <=> Acetyl-CoA + CO2 + NADH + H+ (R00209, EC 1.2.1.104). Catalysed by pyruvate dehydrogenase E1 component: aceE; dihydrolipoyl dehydrogenase: lpdA (C3E77_07715); pyruvate dehydrogenase E2 component (dihydrolipoyllysine-residue acetyltransferase): sucB.
(4) Enzyme N6-(dihydrolipoyl)lysine <=> Enzyme N6-(lipoyl)lysine. Enzyme N6-(dihydrolipoyl)lysine + NAD+ <=> Enzyme N6-(lipoyl)lysine + NADH + H+ (R07618, EC 1.8.1.4). Catalysed by dihydrolipoyl dehydrogenase: lpdA.

Reaction sequence 2
(1) Glycine + Lipoylprotein <=> [Protein]-S8-aminomethyldihydrolipoyllysine + CO2 (R03425, EC 1.4.4.2). Catalysed by glycine cleavage system P protein (glycine dehydrogenase): gcvP (C3E77_09875).
(2) [Protein]-S8-aminomethyldihydrolipoyllysine + Tetrahydrofolate <=> Dihydrolipoylprotein + 5,10-Methylenetetrahydrofolate + Ammonia (R04125, EC 2.1.2.10). Catalysed by glycine cleavage system T protein (aminomethyltransferase): gcvT (C3E77_09885).
(3) Dihydrolipoylprotein <=> Lipoylprotein. Dihydrolipoylprotein + NAD+ <=> Lipoylprotein + NADH + H+ (R03815, EC 1.8.1.4). Catalysed by dihydrolipoyl dehydrogenase: lpdA.
(4) From the substrate of step 2: Glycine + Tetrahydrofolate => Ammonia + 5,10-Methylenetetrahydrofolate. Glycine + Tetrahydrofolate + NAD+ <=> 5,10-Methylenetetrahydrofolate + Ammonia + CO2 + NADH + H+ (R01221, EC 1.4.1.27). Catalysed by glycine cleavage system P protein (glycine dehydrogenase): gcvP; dihydrolipoyl dehydrogenase: lpdA; glycine cleavage system T protein (aminomethyltransferase): gcvT; glycine cleavage system H protein: gcvH (C3E77_09880).

Further reactions
- Links Enzyme N6-(dihydrolipoyl)lysine + 2-Methylpropanoyl-CoA and [Dihydrolipoyllysine-residue (2-methylpropanoyl)transferase] S-(2-methylpropanoyl)dihydrolipoyllysine. 2-Methylpropanoyl-CoA + Enzyme N6-(dihydrolipoyl)lysine <=> CoA + [Dihydrolipoyllysine-residue (2-methylpropanoyl)transferase] S-(2-methylpropanoyl)dihydrolipoyllysine (R02662, EC 2.3.1.168). Catalysed by 2-oxoisovalerate dehydrogenase E2 component (dihydrolipoyl transacylase): C3E77_04810, C3E77_13565.
- Links Enzyme N6-(dihydrolipoyl)lysine + (S)-2-Methylbutanoyl-CoA and [Dihydrolipoyllysine-residue (2-methylpropanoyl)transferase] S-(2-methylbutanoyl)dihydrolipoyllysine. (S)-2-Methylbutanoyl-CoA + Enzyme N6-(dihydrolipoyl)lysine <=> CoA + [Dihydrolipoyllysine-residue (2-methylpropanoyl)transferase] S-(2-methylbutanoyl)dihydrolipoyllysine (R03174, EC 2.3.1.168). Catalysed by 2-oxoisovalerate dehydrogenase E2 component (dihydrolipoyl transacylase): C3E77_04810, C3E77_13565.
- Links Enzyme N6-(dihydrolipoyl)lysine + 3-Methylbutanoyl-CoA and [Dihydrolipoyllysine-residue (2-methylpropanoyl)transferase] S-(3-methylbutanoyl)dihydrolipoyllysine. 3-Methylbutanoyl-CoA + Enzyme N6-(dihydrolipoyl)lysine <=> CoA + [Dihydrolipoyllysine-residue (2-methylpropanoyl)transferase] S-(3-methylbutanoyl)dihydrolipoyllysine (R04097, EC 2.3.1.168). Catalysed by 2-oxoisovalerate dehydrogenase E2 component (dihydrolipoyl transacylase): C3E77_04810, C3E77_13565.
- 2-Oxoglutarate + Thiamin diphosphate => 3-Carboxy-1-hydroxypropyl-ThPP. 2-Oxoglutarate + Thiamin diphosphate <=> 3-Carboxy-1-hydroxypropyl-ThPP + CO2 (R00621, EC 1.2.4.2). Catalysed by multifunctional 2-oxoglutarate metabolism enzyme: kgd (C3E77_03895).
- 3-Carboxy-1-hydroxypropyl-ThPP + Enzyme N6-(lipoyl)lysine <=> [Dihydrolipoyllysine-residue succinyltransferase] S-succinyldihydrolipoyllysine + Thiamin diphosphate (R03316, EC 1.2.4.2). Catalysed by multifunctional 2-oxoglutarate metabolism enzyme: kgd.
- Links Thiamin diphosphate + 3-Methyl-2-oxobutanoic acid and 2-Methyl-1-hydroxypropyl-ThPP. 3-Methyl-2-oxobutanoic acid + Thiamin diphosphate <=> 2-Methyl-1-hydroxypropyl-ThPP + CO2 (R07599, EC 1.2.4.4). Catalysed by 2-oxoisovalerate dehydrogenase E1 component subunit alpha: pdhA (C3E77_04800), C3E77_13575; 2-oxoisovalerate dehydrogenase E1 component subunit beta: C3E77_04805, C3E77_13570.
- Links 2-Methyl-1-hydroxypropyl-ThPP + Enzyme N6-(lipoyl)lysine and Thiamin diphosphate + [Dihydrolipoyllysine-residue (2-methylpropanoyl)transferase] S-(2-methylpropanoyl)dihydrolipoyllysine. 2-Methyl-1-hydroxypropyl-ThPP + Enzyme N6-(lipoyl)lysine <=> [Dihydrolipoyllysine-residue (2-methylpropanoyl)transferase] S-(2-methylpropanoyl)dihydrolipoyllysine + Thiamin diphosphate (R07600, EC 1.2.4.4). Catalysed by 2-oxoisovalerate dehydrogenase E1 component subunit alpha: pdhA, C3E77_13575; 2-oxoisovalerate dehydrogenase E1 component subunit beta: C3E77_04805, C3E77_13570.
- Links Thiamin diphosphate + 4-Methyl-2-oxopentanoate and 3-Methyl-1-hydroxybutyl-ThPP. 4-Methyl-2-oxopentanoate + Thiamin diphosphate <=> 3-Methyl-1-hydroxybutyl-ThPP + CO2 (R07601, EC 1.2.4.4). Catalysed by 2-oxoisovalerate dehydrogenase E1 component subunit alpha: pdhA, C3E77_13575; 2-oxoisovalerate dehydrogenase E1 component subunit beta: C3E77_04805, C3E77_13570.
- Links 3-Methyl-1-hydroxybutyl-ThPP + Enzyme N6-(lipoyl)lysine and Thiamin diphosphate + [Dihydrolipoyllysine-residue (2-methylpropanoyl)transferase] S-(3-methylbutanoyl)dihydrolipoyllysine. 3-Methyl-1-hydroxybutyl-ThPP + Enzyme N6-(lipoyl)lysine <=> [Dihydrolipoyllysine-residue (2-methylpropanoyl)transferase] S-(3-methylbutanoyl)dihydrolipoyllysine + Thiamin diphosphate (R07602, EC 1.2.4.4). Catalysed by 2-oxoisovalerate dehydrogenase E1 component subunit alpha: pdhA, C3E77_13575; 2-oxoisovalerate dehydrogenase E1 component subunit beta: C3E77_04805, C3E77_13570.
- Links Thiamin diphosphate + (S)-3-Methyl-2-oxopentanoic acid and 2-Methyl-1-hydroxybutyl-ThPP. (S)-3-Methyl-2-oxopentanoic acid + Thiamin diphosphate <=> 2-Methyl-1-hydroxybutyl-ThPP + CO2 (R07603, EC 1.2.4.4). Catalysed by 2-oxoisovalerate dehydrogenase E1 component subunit alpha: pdhA, C3E77_13575; 2-oxoisovalerate dehydrogenase E1 component subunit beta: C3E77_04805, C3E77_13570.
- Links 2-Methyl-1-hydroxybutyl-ThPP + Enzyme N6-(lipoyl)lysine and Thiamin diphosphate + [Dihydrolipoyllysine-residue (2-methylpropanoyl)transferase] S-(2-methylbutanoyl)dihydrolipoyllysine. 2-Methyl-1-hydroxybutyl-ThPP + Enzyme N6-(lipoyl)lysine <=> [Dihydrolipoyllysine-residue (2-methylpropanoyl)transferase] S-(2-methylbutanoyl)dihydrolipoyllysine + Thiamin diphosphate (R07604, EC 1.2.4.4). Catalysed by 2-oxoisovalerate dehydrogenase E1 component subunit alpha: pdhA, C3E77_13575; 2-oxoisovalerate dehydrogenase E1 component subunit beta: C3E77_04805, C3E77_13570.
- [Dihydrolipoyllysine-residue succinyltransferase] S-succinyldihydrolipoyllysine => Succinyl-CoA + Enzyme N6-(dihydrolipoyl)lysine. Succinyl-CoA + Enzyme N6-(dihydrolipoyl)lysine <=> CoA + [Dihydrolipoyllysine-residue succinyltransferase] S-succinyldihydrolipoyllysine (R02570, EC 2.3.1.61). Catalysed by multifunctional 2-oxoglutarate metabolism enzyme: kgd.
- (R)-Lipoate => Lipoyl-AMP. ATP + (R)-Lipoate <=> Diphosphate + Lipoyl-AMP (R07770, EC 6.3.1.20). Catalysed by lipoate---protein ligase: C3E77_00915.
- Octanoic acid => [Lipoyl-carrier protein E2]-N6-octanoyl-L-lysine. ATP + Octanoic acid + Lipoyl-carrier protein E2 <=> [Lipoyl-carrier protein E2]-N6-octanoyl-L-lysine + AMP + Diphosphate (R12429, EC 6.3.1.20). Catalysed by lipoate---protein ligase: C3E77_00915.
- (R)-Lipoate => Lipoylprotein. ATP + (R)-Lipoate + Glycine cleavage system H <=> Lipoylprotein + AMP + Diphosphate (R12433, EC 6.3.1.20). Catalysed by lipoate---protein ligase: C3E77_00915.
- Dihydrolipoate => Dihydrolipoyl-AMP. ATP + Dihydrolipoate <=> Dihydrolipoyl-AMP + Diphosphate (R12434). Catalysed by lipoate---protein ligase: C3E77_00915.
- (R)-Lipoate => Enzyme N6-(lipoyl)lysine. ATP + (R)-Lipoate + Lipoyl-carrier protein E2 <=> Enzyme N6-(lipoyl)lysine + AMP + Diphosphate (R12449, EC 6.3.1.20). Catalysed by lipoate---protein ligase: C3E77_00915.

This pathway is Lipoic acid metabolism - Mycetocola zhujimingii.
KEGG pathway myl00785
Class: Metabolism > Metabolism of cofactors and vitamins

Modules complete in this genome
- Glycine cleavage system (M00621)
- Pyruvate oxidation, pyruvate => acetyl-CoA (M00307)
